Pathway: Nicotinate and nicotinamide metabolism - Quercus suber (cork oak)
KEGG pathway qsu00760
Organism: Quercus suber (cork oak) (Eukaryotes > Plants > Eudicots > Beech family)
The steps and any description are KEGG's general ones. This genome's genes are matched to them by orthology.
Class: Metabolism > Metabolism of cofactors and vitamins

NAD biosynthesis, aspartate => quinolinate => NAD (module M00115, complete in this genome)
Step 1: L-Aspartate => Iminoaspartate. L-Aspartate + Oxygen <=> Iminoaspartate + Hydrogen peroxide (R00481, EC 1.4.3.16). Catalysed by L-aspartate oxidase: 111996822.
Step 2: Iminoaspartate => Quinolinate. Quinolinate + 2 H2O + Orthophosphate <=> Iminoaspartate + Glycerone phosphate (R04292, EC 2.5.1.72). Catalysed by quinolinate synthase: 112033542.
Step 3: Quinolinate => Nicotinate D-ribonucleotide. Nicotinate D-ribonucleotide + Diphosphate + CO2 <=> Quinolinate + 5-Phospho-alpha-D-ribose 1-diphosphate (R03348, EC 2.4.2.19). Catalysed by nicotinate-nucleotide pyrophosphorylase (carboxylating): 112034104, 111991779.
Step 4: Nicotinate D-ribonucleotide <=> Deamino-NAD+. ATP + Nicotinate D-ribonucleotide <=> Diphosphate + Deamino-NAD+ (R03005, EC 2.7.7.1, 2.7.7.18). Catalysed by nicotinamide mononucleotide adenylyltransferase: 111999939, 112006765.
Step 5: Deamino-NAD+ => NAD+. ATP + Deamino-NAD+ + L-Glutamine + H2O <=> AMP + Diphosphate + NAD+ + L-Glutamate (R00257, EC 6.3.5.1). Catalysed by NAD+ synthase (glutamine-hydrolysing): 112025301.

Further reactions
  Nicotinate D-ribonucleotide <=> Nicotinate. Nicotinate D-ribonucleotide + Diphosphate + ADP + Orthophosphate <=> Nicotinate + 5-Phospho-alpha-D-ribose 1-diphosphate + ATP + H2O + H+ (R01724, EC 6.3.4.21). Catalysed by nicotinate phosphoribosyltransferase: 112020280, 112026630.
  Nicotinate D-ribonucleotide => Nicotinate D-ribonucleoside. Nicotinate D-ribonucleotide + H2O <=> Nicotinate D-ribonucleoside + Orthophosphate (R03346, EC 3.1.3.5, 3.1.3.-). Catalysed by 5'/3'-nucleotidase: 112016028, 112038129, 112028167; IMP and pyridine-specific 5'-nucleotidase: 112019689; pyrimidine and pyridine-specific 5'-nucleotidase: 112022417.
  Nicotinate D-ribonucleoside => Nicotinate. Nicotinate D-ribonucleoside + H2O <=> Nicotinate + D-Ribose (R10046, EC 3.2.2.3). Catalysed by uridine nucleosidase: 112011021, 112021184, 111998117, 111984559, 111984586.
  Deamino-NAD+ => Nicotinate D-ribonucleotide. Deamino-NAD+ + H2O <=> AMP + Nicotinate D-ribonucleotide (R03004, EC 3.6.1.22, 3.6.1.9). Catalysed by ectonucleotide pyrophosphatase/phosphodiesterase family member 1/3: 112025644; NAD+ diphosphatase: 112003567; ADP-ribose/NAD+ diphosphatase: 111986797, 112011623, 112016054, 112039242, 112028973, 112015934, 112025068, 112031172.
  NAD+ => Nicotinamide D-ribonucleotide. NAD+ + H2O <=> AMP + Nicotinamide D-ribonucleotide (R00103, EC 3.6.1.22, 3.6.1.9). Catalysed by ectonucleotide pyrophosphatase/phosphodiesterase family member 1/3: 112025644; NAD+ diphosphatase: 112003567; ADP-ribose/NAD+ diphosphatase: 111986797, 112011623, 112016054, 112039242, 112028973, 112015934, 112025068, 112031172.
  Nicotinamide D-ribonucleotide <=> NAD+. ATP + Nicotinamide D-ribonucleotide <=> Diphosphate + NAD+ (R00137, EC 2.7.7.1, 2.7.7.18). Catalysed by nicotinamide mononucleotide adenylyltransferase: 111999939, 112006765.
  NAD+ => NADP+. ATP + NAD+ <=> ADP + NADP+ (R00104, EC 2.7.1.23). Catalysed by NAD+ kinase: 112018331, 111999244, 112000334.
  NAD+ => Nicotinamide. NAD+ + Histone N6-acetyl-L-lysine + H2O <=> Nicotinamide + Histone-L-lysine + O-Acetyl-ADP-ribose + H+ (R10633, EC 2.3.1.286). Catalysed by NAD-dependent protein deacetylase/lipoamidase sirtuin 4: 112032808, 112020261; NAD-dependent protein deacetylase sirtuin 6: 112017795, 112027314, 112020807, 112028975, 112025841.
  NAD+ => Nicotinamide. NAD+ + Protein N6-acetyl-L-lysine + H2O <=> Nicotinamide + Protein lysine + O-Acetyl-ADP-ribose + H+ (R10634, EC 2.3.1.286). Catalysed by NAD-dependent protein deacetylase/lipoamidase sirtuin 4: 112032808, 112020261; NAD-dependent protein deacetylase sirtuin 6: 112017795, 112027314, 112020807, 112028975, 112025841.
  Nicotinamide D-ribonucleotide => Nicotinamide-beta-riboside. Nicotinamide D-ribonucleotide + H2O <=> Nicotinamide-beta-riboside + Orthophosphate (R02323, EC 3.1.3.5, 3.1.3.-). Catalysed by 5'/3'-nucleotidase: 112016028, 112038129, 112028167; IMP and pyridine-specific 5'-nucleotidase: 112019689; pyrimidine and pyridine-specific 5'-nucleotidase: 112022417.
  Nicotinamide-beta-riboside => Nicotinamide. Nicotinamide-beta-riboside + H2O <=> Nicotinamide + D-Ribose (R01273, EC 3.2.2.3). Catalysed by uridine nucleosidase: 112011021, 112021184, 111998117, 111984559, 111984586.

Modules complete in this genome
  NAD biosynthesis, aspartate => quinolinate => NAD (M00115)
